A KEGG organism pathway
Organism: Luteitalea sp. TBR-22 (Prokaryotes > Bacteria > Acidobacteriota > Luteitalea)
The steps and any description are KEGG's general ones. This genome's genes are matched to them by orthology.

Reactions
* Decaprenol phosphate + UDP-N-acetyl-D-glucosamine => GlcNAc-pyrophosphoryldecaprenol. UDP-N-acetyl-D-glucosamine + Decaprenol phosphate <=> UMP + GlcNAc-pyrophosphoryldecaprenol (R12075, EC 2.7.8.35). Catalysed by UDP-GlcNAc:undecaprenyl-phosphate/decaprenyl-phosphate GlcNAc-1-phosphate transferase: TBR22_A39310, tagO (TBR22_A47390).
* GlcNAc-pyrophosphoryldecaprenol + dTDP-L-rhamnose => Rhamnosyl-N-acetyl-glucosaminyl-decaprenyl diphosphate. dTDP-L-rhamnose + GlcNAc-pyrophosphoryldecaprenol <=> dTDP + Rhamnosyl-N-acetyl-glucosaminyl-decaprenyl diphosphate (R12077, EC 2.4.1.289). Catalysed by N-acetylglucosaminyl-diphospho-decaprenol L-rhamnosyltransferase: TBR22_A22260.

Name of this pathway: Arabinogalactan biosynthesis - Mycobacterium - Luteitalea sp. TBR-22
KEGG pathway lub00572
Class: Metabolism > Glycan biosynthesis and metabolism
